Terpenoid backbone biosynthesis - Klebsiella grimontii
KEGG pathway kgr00900
Organism: Klebsiella grimontii (Prokaryotes > Bacteria > Enterobacteria > Klebsiella)
Genes are placed on KEGG's reference pathway by orthology. The organism may not use every step.
Class: Metabolism > Metabolism of terpenoids and polyketides

C5 isoprenoid biosynthesis, non-mevalonate pathway (module M00096, complete in this genome):
Step 1: D-Glyceraldehyde 3-phosphate + Pyruvate <=> 1-Deoxy-D-xylulose 5-phosphate. Pyruvate + D-Glyceraldehyde 3-phosphate <=> 1-Deoxy-D-xylulose 5-phosphate + CO2 (R05636, EC 2.2.1.7). Catalysed by 1-deoxy-D-xylulose-5-phosphate synthase: dxs (JJJ10_21610).
Step 2: 1-Deoxy-D-xylulose 5-phosphate => 2-C-Methyl-D-erythritol 4-phosphate. 2-C-Methyl-D-erythritol 4-phosphate + NADP+ <=> 1-Deoxy-D-xylulose 5-phosphate + NADPH + H+ (R05688, EC 1.1.1.267). Catalysed by 1-deoxy-D-xylulose-5-phosphate reductoisomerase: ispC (JJJ10_22860).
Step 3: 2-C-Methyl-D-erythritol 4-phosphate => 4-(Cytidine 5'-diphospho)-2-C-methyl-D-erythritol. 2-C-Methyl-D-erythritol 4-phosphate + CTP <=> 4-(Cytidine 5'-diphospho)-2-C-methyl-D-erythritol + Diphosphate (R05633, EC 2.7.7.60). Catalysed by 2-C-methyl-D-erythritol 4-phosphate cytidylyltransferase: ispD (JJJ10_05915).
Step 4: 4-(Cytidine 5'-diphospho)-2-C-methyl-D-erythritol => 2-Phospho-4-(cytidine 5'-diphospho)-2-C-methyl-D-erythritol. 4-(Cytidine 5'-diphospho)-2-C-methyl-D-erythritol + ATP <=> 2-Phospho-4-(cytidine 5'-diphospho)-2-C-methyl-D-erythritol + ADP (R05634, EC 2.7.1.148). Catalysed by 4-diphosphocytidyl-2-C-methyl-D-erythritol kinase: ispE (JJJ10_11545).
Step 5: 2-Phospho-4-(cytidine 5'-diphospho)-2-C-methyl-D-erythritol => 2-C-Methyl-D-erythritol 2,4-cyclodiphosphate. 2-Phospho-4-(cytidine 5'-diphospho)-2-C-methyl-D-erythritol <=> 2-C-Methyl-D-erythritol 2,4-cyclodiphosphate + CMP (R05637, EC 4.6.1.12). Catalysed by 2-C-methyl-D-erythritol 2,4-cyclodiphosphate synthase: ispF (JJJ10_05920).
Step 6: 2-C-Methyl-D-erythritol 2,4-cyclodiphosphate => 1-Hydroxy-2-methyl-2-butenyl 4-diphosphate. 2-C-Methyl-D-erythritol 2,4-cyclodiphosphate + 2 Reduced ferredoxin <=> 1-Hydroxy-2-methyl-2-butenyl 4-diphosphate + H2O + 2 Oxidized ferredoxin (R08689, EC 1.17.7.1). Catalysed by (E)-4-hydroxy-3-methylbut-2-enyl-diphosphate synthase: ispG (JJJ10_07265). Alternatively: 1-Hydroxy-2-methyl-2-butenyl 4-diphosphate + H2O + Oxidized flavodoxin <=> 2-C-Methyl-D-erythritol 2,4-cyclodiphosphate + Reduced flavodoxin (R10859, EC 1.17.7.3). Catalysed by (E)-4-hydroxy-3-methylbut-2-enyl-diphosphate synthase: ispG.
Step 7: 1-Hydroxy-2-methyl-2-butenyl 4-diphosphate => Isopentenyl diphosphate. 1-Hydroxy-2-methyl-2-butenyl 4-diphosphate + 2 Reduced ferredoxin + 2 H+ <=> Isopentenyl diphosphate + 2 Oxidized ferredoxin + H2O (R05884, EC 1.17.7.4). Catalysed by 4-hydroxy-3-methylbut-2-en-1-yl diphosphate reductase: ispH (JJJ10_23725).
Step 8: Isopentenyl diphosphate <=> Dimethylallyl diphosphate (R01123, EC 5.3.3.2). Catalysed by isopentenyl-diphosphate Delta-isomerase: idi (JJJ10_04815).

C10-C20 isoprenoid biosynthesis, bacteria (module M00364, complete in this genome):
Step 1: Dimethylallyl diphosphate + Isopentenyl diphosphate => Geranyl diphosphate. Dimethylallyl diphosphate + Isopentenyl diphosphate <=> Diphosphate + Geranyl diphosphate (R01658, EC 2.5.1.1). Catalysed by farnesyl diphosphate synthase: ispA (JJJ10_21605).
Step 2: Geranyl diphosphate + Isopentenyl diphosphate => trans,trans-Farnesyl diphosphate. Geranyl diphosphate + Isopentenyl diphosphate <=> Diphosphate + trans,trans-Farnesyl diphosphate (R02003, EC 2.5.1.10). Catalysed by farnesyl diphosphate synthase: ispA.
Step 3: trans,trans-Farnesyl diphosphate + Isopentenyl diphosphate => Geranylgeranyl diphosphate. Reaction R02061. No gene is listed for this step.

Further reactions:
  Acetyl-CoA <=> Acetoacetyl-CoA. 2 Acetyl-CoA <=> CoA + Acetoacetyl-CoA (R00238, EC 2.3.1.9). Catalysed by acetyl-CoA C-acetyltransferase: JJJ10_04900, JJJ10_05165.
  trans-Anhydromevalonate 5-phosphate => Isopentenyl phosphate. trans-Anhydromevalonate 5-phosphate <=> Isopentenyl phosphate + CO2 (R12895, EC 4.1.1.126). Catalysed by flavin prenyltransferase: JJJ10_04825, JJJ10_05970, JJJ10_08000, JJJ10_09810.
  1-Hydroxy-2-methyl-2-butenyl 4-diphosphate => Dimethylallyl diphosphate. Dimethylallyl diphosphate + 2 Oxidized ferredoxin + H2O <=> 1-Hydroxy-2-methyl-2-butenyl 4-diphosphate + 2 Reduced ferredoxin + 2 H+ (R08210, EC 1.17.7.4). Catalysed by 4-hydroxy-3-methylbut-2-en-1-yl diphosphate reductase: ispH.
  trans,trans-Farnesyl diphosphate => di-trans,poly-cis-Undecaprenyl diphosphate. trans,trans-Farnesyl diphosphate + 8 Isopentenyl diphosphate <=> di-trans,poly-cis-Undecaprenyl diphosphate + 8 Diphosphate (R06447, EC 2.5.1.31). Catalysed by undecaprenyl diphosphate synthase: ispU (JJJ10_22855).
  trans,trans-Farnesyl diphosphate => all-trans-Octaprenyl diphosphate. trans,trans-Farnesyl diphosphate + 5 Isopentenyl diphosphate <=> all-trans-Octaprenyl diphosphate + 5 Diphosphate (R09248, EC 2.5.1.90). Catalysed by octaprenyl-diphosphate synthase: ispB (JJJ10_02800).

Modules complete in this genome:
  C10-C20 isoprenoid biosynthesis, bacteria (M00364)
  C5 isoprenoid biosynthesis, non-mevalonate pathway (M00096)
